CTP biosynthesis via de novo pathway in Sporothrix brasiliensis 5110

Class: Pyrimidine metabolism. Proteins placed by automatic annotation (unreviewed entries).

Sub-pathway: CTP from UDP
Step 2 of 2: CTP synthase (glutamine hydrolyzing) (EC 6.3.4.2). Genes: SPBR_01504 (A0A0C2IXB6)
  UTP + L-glutamine + ATP + H2O = CTP + L-glutamate + ADP + phosphate + 2 H(+) [RHEA:26426]
